Organism: Cryobacterium mannosilyticum. Proteins placed by automatic annotation (unreviewed entries).

Sub-pathway: isopentenyl diphosphate from 1-deoxy-D-xylulose 5-phosphate
Step 1 of 6: 1-deoxy-D-xylulose-5-phosphate reductoisomerase (EC 1.1.1.267). Genes: dxr (E3O32_01355, A0A4V3IDM8)
  2-C-methyl-D-erythritol 4-phosphate + NADP(+) = 1-deoxy-D-xylulose 5-phosphate + NADPH + H(+) [RHEA:13717]
Step 3 of 6: 4-(cytidine 5'-diphospho)-2-C-methyl-D-erythritol kinase (EC 2.7.1.148). Genes: ispE (E3O32_16030, A0A4R8W4B2)
  4-CDP-2-C-methyl-D-erythritol + ATP = 4-CDP-2-C-methyl-D-erythritol 2-phosphate + ADP + H(+) [RHEA:18437]
Step 4 of 6: 2-C-methyl-D-erythritol 2,4-cyclodiphosphate synthase (EC 4.6.1.12); 2-C-methyl-D-erythritol 4-phosphate cytidylyltransferase (EC 2.7.7.60). Genes: ispDF (E3O32_03000, A0A4R8WDN2)
  4-CDP-2-C-methyl-D-erythritol 2-phosphate = 2-C-methyl-D-erythritol 2,4-cyclic diphosphate + CMP [RHEA:23864]
  2-C-methyl-D-erythritol 4-phosphate + CTP + H(+) = 4-CDP-2-C-methyl-D-erythritol + diphosphate [RHEA:13429]
Step 5 of 6: (E)-4-hydroxy-3-methylbut-2-enyl-diphosphate synthase (flavodoxin) (EC 1.17.7.3). Genes: ispG (E3O32_01400, A0A4R8WGW7)
  (2E)-4-hydroxy-3-methylbut-2-enyl diphosphate + oxidized [flavodoxin] + H2O + 2 H(+) = 2-C-methyl-D-erythritol 2,4-cyclic diphosphate + reduced [flavodoxin] [RHEA:43604]
Step 6 of 6: 4-hydroxy-3-methylbut-2-enyl diphosphate reductase (EC 1.17.7.4). Genes: ispH (E3O32_14665, A0A4R8W1I6)
  dimethylallyl diphosphate + 2 oxidized [2Fe-2S]-[ferredoxin] + H2O = (2E)-4-hydroxy-3-methylbut-2-enyl diphosphate + 2 reduced [2Fe-2S]-[ferredoxin] + 2 H(+) [RHEA:24825]
  isopentenyl diphosphate + 2 oxidized [2Fe-2S]-[ferredoxin] + H2O = (2E)-4-hydroxy-3-methylbut-2-enyl diphosphate + 2 reduced [2Fe-2S]-[ferredoxin] + 2 H(+) [RHEA:24488]

Pathway: isopentenyl diphosphate biosynthesis via DXP pathway (isoprenoid biosynthesis) in Cryobacterium mannosilyticum.
